Glycolysis in Gloeomargarita lithophora Alchichica-D10

Class: Carbohydrate degradation. Proteins placed by automatic annotation (unreviewed entries).

Sub-pathway: D-glyceraldehyde 3-phosphate and glycerone phosphate from D-glucose
Step 2 of 4: glucose-6-phosphate isomerase (EC 5.3.1.9). Genes: pgi (GlitD10_1535, A0A1J0AD48)
  alpha-D-glucose 6-phosphate = beta-D-fructose 6-phosphate [RHEA:11816]
Step 4 of 4: fructose-bisphosphate aldolase (EC 4.1.2.13). Genes: fbaA (GlitD10_0264, A0A1J0A9G5)
  beta-D-fructose 1,6-bisphosphate = D-glyceraldehyde 3-phosphate + dihydroxyacetone phosphate [RHEA:14729]

Sub-pathway: D-glyceraldehyde 3-phosphate from glycerone phosphate
Step 1 of 1: triose-phosphate isomerase (EC 5.3.1.1). Genes: tpiA (GlitD10_1958, A0A1J0AEC4)
  D-glyceraldehyde 3-phosphate = dihydroxyacetone phosphate [RHEA:18585]

Sub-pathway: pyruvate from D-glyceraldehyde 3-phosphate
Step 2 of 5: phosphoglycerate kinase (EC 2.7.2.3). Genes: pgk (GlitD10_1117, A0A1J0ABZ1)
  (2R)-3-phosphoglycerate + ATP = (2R)-3-phospho-glyceroyl phosphate + ADP [RHEA:14801]
Step 3 of 5: phosphoglycerate mutase (2,3-diphosphoglycerate-dependent) (EC 5.4.2.11); phosphoglycerate mutase (2,3-diphosphoglycerate-independent) (EC 5.4.2.12). Genes: gpmI (GlitD10_1557, A0A1J0AD94)
  (2R)-2-phosphoglycerate = (2R)-3-phosphoglycerate [RHEA:15901]
Step 4 of 5: phosphopyruvate hydratase (EC 4.2.1.11). Genes: eno (GlitD10_1878, A0A1J0AE41)
  (2R)-2-phosphoglycerate = phosphoenolpyruvate + H2O [RHEA:10164]
Step 5 of 5: pyruvate kinase (EC 2.7.1.40). Genes: pyk (GlitD10_0282, A0A1J0A9L0)
  pyruvate + ATP = phosphoenolpyruvate + ADP + H(+) [RHEA:18157]
